Gut microbiome atlas model msp_1037: Nitrotoluene degradation
Organism: unclassified Clostridiales 2 (metagenomic species pangenome msp_1037)
3 reactions.
The model file names no subsystems; reactions are grouped by the subsystem or pathway that their identifiers have in BiGG, VMH, KEGG or MetaCyc, so a group may be only a fragment of its pathway.

- 2 NADPH + 2 H+ + Trinitrotoluene => H2O + 2 NADP + 4-Hydroxylamino-2,6-dinitrotoluene in the cytosol. rxn07804 (EC 1.-.-.-), no gene assigned.
- 2 NADH + 2 H+ + Trinitrotoluene => H2O + 2 NAD + 4-Hydroxylamino-2,6-dinitrotoluene in the cytosol. rxn07807 (EC 1.-.-.-), no gene assigned.
- 2 NADH + 2 H+ + Trinitrotoluene <=> H2O + 2 NAD + 2-Hydroxylamino-4,6-dinitrotoluene in the cytosol. rxn07832 (EC 1.-.-.-), no gene assigned.